Valine, leucine and isoleucine degradation - Shewanella spartinae
KEGG pathway sspa00280
Organism: Shewanella spartinae (Prokaryotes > Bacteria > other Gammaproteobacteria > Shewanella)
The steps and any description are KEGG's general ones. This genome's genes are matched to them by orthology.
Class: Metabolism > Amino acid metabolism

## Leucine degradation, leucine => acetoacetate + acetyl-CoA (module M00036, complete in this genome)
1. L-Leucine <=> 4-Methyl-2-oxopentanoate. L-Leucine + 2-Oxoglutarate <=> 4-Methyl-2-oxopentanoate + L-Glutamate (R01090, EC 2.6.1.42). Catalysed by branched-chain amino acid aminotransferase: K0I31_01405, K0I31_01470.
2. 4-Methyl-2-oxopentanoate + Enzyme N6-(lipoyl)lysine => [Dihydrolipoyllysine-residue (2-methylpropanoyl)transferase] S-(3-methylbutanoyl)dihydrolipoyllysine. 4-Methyl-2-oxopentanoate + Thiamin diphosphate <=> 3-Methyl-1-hydroxybutyl-ThPP + CO2 (R07601, EC 1.2.4.4). Catalysed by 2-oxoisovalerate dehydrogenase E1 component subunit alpha: K0I31_09940; 2-oxoisovalerate dehydrogenase E1 component subunit beta: K0I31_09945; 2-oxoisovalerate dehydrogenase E1 component: K0I31_04575. Then: 3-Methyl-1-hydroxybutyl-ThPP + Enzyme N6-(lipoyl)lysine <=> [Dihydrolipoyllysine-residue (2-methylpropanoyl)transferase] S-(3-methylbutanoyl)dihydrolipoyllysine + Thiamin diphosphate (R07602, EC 1.2.4.4). Catalysed by 2-oxoisovalerate dehydrogenase E1 component subunit alpha: K0I31_09940; 2-oxoisovalerate dehydrogenase E1 component subunit beta: K0I31_09945; 2-oxoisovalerate dehydrogenase E1 component: K0I31_04575.
3. [Dihydrolipoyllysine-residue (2-methylpropanoyl)transferase] S-(3-methylbutanoyl)dihydrolipoyllysine => 3-Methylbutanoyl-CoA + Enzyme N6-(dihydrolipoyl)lysine. 3-Methylbutanoyl-CoA + Enzyme N6-(dihydrolipoyl)lysine <=> CoA + [Dihydrolipoyllysine-residue (2-methylpropanoyl)transferase] S-(3-methylbutanoyl)dihydrolipoyllysine (R04097, EC 2.3.1.168). Catalysed by 2-oxoisovalerate dehydrogenase E2 component (dihydrolipoyl transacylase): K0I31_09950.
4. Enzyme N6-(dihydrolipoyl)lysine => Enzyme N6-(lipoyl)lysine. Enzyme N6-(dihydrolipoyl)lysine + NAD+ <=> Enzyme N6-(lipoyl)lysine + NADH + H+ (R07618, EC 1.8.1.4). Catalysed by dihydrolipoyl dehydrogenase: lpdA (K0I31_17730).
5. From the product of step 3: 3-Methylbutanoyl-CoA => 3-Methylcrotonyl-CoA. 3-Methylbutanoyl-CoA + FAD <=> 3-Methylcrotonyl-CoA + FADH2 (R04095, EC 1.3.8.4, 1.3.8.7). Catalysed by acyl-CoA dehydrogenase: K0I31_14885; isovaleryl-CoA dehydrogenase: K0I31_13400.
6. 3-Methylcrotonyl-CoA => 3-Methylglutaconyl-CoA. ATP + 3-Methylcrotonyl-CoA + HCO3- <=> ADP + Orthophosphate + 3-Methylglutaconyl-CoA (R04138, EC 6.4.1.4). Catalysed by 3-methylcrotonyl-CoA carboxylase alpha subunit: K0I31_13415; 3-methylcrotonyl-CoA carboxylase beta subunit: K0I31_13405.
7. 3-Methylglutaconyl-CoA <=> (S)-3-Hydroxy-3-methylglutaryl-CoA. (S)-3-Hydroxy-3-methylglutaryl-CoA <=> 3-Methylglutaconyl-CoA + H2O (R02085, EC 4.2.1.18). Catalysed by methylglutaconyl-CoA hydratase: K0I31_13410.
8. (S)-3-Hydroxy-3-methylglutaryl-CoA => Acetoacetate. (S)-3-Hydroxy-3-methylglutaryl-CoA <=> Acetyl-CoA + Acetoacetate (R01360, EC 4.1.3.4). Catalysed by hydroxymethylglutaryl-CoA lyase: K0I31_13420.

## Further reactions
- L-Leucine <=> 4-Methyl-2-oxopentanoate. L-Leucine + H2O + NAD+ <=> 4-Methyl-2-oxopentanoate + Ammonia + NADH + H+ (R01088, EC 1.4.1.9). Catalysed by leucine dehydrogenase: K0I31_08075.
- 3-Methyl-2-oxobutanoic acid + Thiamin diphosphate => 2-Methyl-1-hydroxypropyl-ThPP. 3-Methyl-2-oxobutanoic acid + Thiamin diphosphate <=> 2-Methyl-1-hydroxypropyl-ThPP + CO2 (R07599, EC 1.2.4.4). Catalysed by 2-oxoisovalerate dehydrogenase E1 component subunit alpha: K0I31_09940; 2-oxoisovalerate dehydrogenase E1 component subunit beta: K0I31_09945; 2-oxoisovalerate dehydrogenase E1 component: K0I31_04575.
- 2-Methyl-1-hydroxypropyl-ThPP + Enzyme N6-(lipoyl)lysine <=> [Dihydrolipoyllysine-residue (2-methylpropanoyl)transferase] S-(2-methylpropanoyl)dihydrolipoyllysine + Thiamin diphosphate (R07600, EC 1.2.4.4). Catalysed by 2-oxoisovalerate dehydrogenase E1 component subunit alpha: K0I31_09940; 2-oxoisovalerate dehydrogenase E1 component subunit beta: K0I31_09945; 2-oxoisovalerate dehydrogenase E1 component: K0I31_04575.
- (S)-3-Methyl-2-oxopentanoic acid + Thiamin diphosphate => 2-Methyl-1-hydroxybutyl-ThPP. (S)-3-Methyl-2-oxopentanoic acid + Thiamin diphosphate <=> 2-Methyl-1-hydroxybutyl-ThPP + CO2 (R07603, EC 1.2.4.4). Catalysed by 2-oxoisovalerate dehydrogenase E1 component subunit alpha: K0I31_09940; 2-oxoisovalerate dehydrogenase E1 component subunit beta: K0I31_09945; 2-oxoisovalerate dehydrogenase E1 component: K0I31_04575.
- Enzyme N6-(lipoyl)lysine + 2-Methyl-1-hydroxybutyl-ThPP => [Dihydrolipoyllysine-residue (2-methylpropanoyl)transferase] S-(2-methylbutanoyl)dihydrolipoyllysine + Thiamin diphosphate. 2-Methyl-1-hydroxybutyl-ThPP + Enzyme N6-(lipoyl)lysine <=> [Dihydrolipoyllysine-residue (2-methylpropanoyl)transferase] S-(2-methylbutanoyl)dihydrolipoyllysine + Thiamin diphosphate (R07604, EC 1.2.4.4). Catalysed by 2-oxoisovalerate dehydrogenase E1 component subunit alpha: K0I31_09940; 2-oxoisovalerate dehydrogenase E1 component subunit beta: K0I31_09945; 2-oxoisovalerate dehydrogenase E1 component: K0I31_04575.
- [Dihydrolipoyllysine-residue (2-methylpropanoyl)transferase] S-(2-methylbutanoyl)dihydrolipoyllysine => (S)-2-Methylbutanoyl-CoA + Enzyme N6-(dihydrolipoyl)lysine. (S)-2-Methylbutanoyl-CoA + Enzyme N6-(dihydrolipoyl)lysine <=> CoA + [Dihydrolipoyllysine-residue (2-methylpropanoyl)transferase] S-(2-methylbutanoyl)dihydrolipoyllysine (R03174, EC 2.3.1.168). Catalysed by 2-oxoisovalerate dehydrogenase E2 component (dihydrolipoyl transacylase): K0I31_09950.
- (S)-2-Methylbutanoyl-CoA => 2-Methylbut-2-enoyl-CoA. (S)-2-Methylbutanoyl-CoA + Acceptor <=> 2-Methylbut-2-enoyl-CoA + Reduced acceptor (R03172, EC 1.3.8.7). Catalysed by acyl-CoA dehydrogenase: K0I31_14885.
- 2-Methylbut-2-enoyl-CoA => (2S,3S)-3-Hydroxy-2-methylbutanoyl-CoA. (2S,3S)-3-Hydroxy-2-methylbutanoyl-CoA <=> 2-Methylbut-2-enoyl-CoA + H2O (R04204, EC 4.2.1.17). Catalysed by 3-hydroxyacyl-CoA dehydrogenase / enoyl-CoA hydratase / 3-hydroxybutyryl-CoA epimerase: fadJ (K0I31_12650); 3-hydroxyacyl-CoA dehydrogenase / enoyl-CoA hydratase / 3-hydroxybutyryl-CoA epimerase / enoyl-CoA isomerase: fadB (K0I31_00095).
- (2S,3S)-3-Hydroxy-2-methylbutanoyl-CoA <=> 2-Methylacetoacetyl-CoA. (2S,3S)-3-Hydroxy-2-methylbutanoyl-CoA + NAD+ <=> 2-Methylacetoacetyl-CoA + NADH + H+ (R04203, EC 1.1.1.35). Catalysed by 3-hydroxyacyl-CoA dehydrogenase / enoyl-CoA hydratase / 3-hydroxybutyryl-CoA epimerase: fadJ; 3-hydroxyacyl-CoA dehydrogenase / enoyl-CoA hydratase / 3-hydroxybutyryl-CoA epimerase / enoyl-CoA isomerase: fadB.
- 2-Methylacetoacetyl-CoA => Propanoyl-CoA + Acetyl-CoA. Propanoyl-CoA + Acetyl-CoA <=> CoA + 2-Methylacetoacetyl-CoA (R00927, EC 2.3.1.16). Catalysed by acetyl-CoA acyltransferase: fadA (K0I31_00090), fadI (K0I31_12655), K0I31_14875.
- Acetyl-CoA <=> Acetoacetyl-CoA. 2 Acetyl-CoA <=> CoA + Acetoacetyl-CoA (R00238, EC 2.3.1.16, 2.3.1.9). Catalysed by acetyl-CoA C-acetyltransferase: K0I31_08640; acetyl-CoA acyltransferase: fadA, fadI, K0I31_14875.
- [Dihydrolipoyllysine-residue (2-methylpropanoyl)transferase] S-(2-methylpropanoyl)dihydrolipoyllysine => 2-Methylpropanoyl-CoA + Enzyme N6-(dihydrolipoyl)lysine. 2-Methylpropanoyl-CoA + Enzyme N6-(dihydrolipoyl)lysine <=> CoA + [Dihydrolipoyllysine-residue (2-methylpropanoyl)transferase] S-(2-methylpropanoyl)dihydrolipoyllysine (R02662, EC 2.3.1.168). Catalysed by 2-oxoisovalerate dehydrogenase E2 component (dihydrolipoyl transacylase): K0I31_09950.
- 2-Methylpropanoyl-CoA => 2-Methylprop-2-enoyl-CoA. 2-Methylpropanoyl-CoA + Acceptor <=> 2-Methylprop-2-enoyl-CoA + Reduced acceptor (R02661, EC 1.3.8.7). Catalysed by acyl-CoA dehydrogenase: K0I31_14885.
- 2-Methylprop-2-enoyl-CoA => (S)-3-Hydroxyisobutyryl-CoA. 2-Methylprop-2-enoyl-CoA + H2O <=> (S)-3-Hydroxyisobutyryl-CoA (R04224, EC 4.2.1.17). Catalysed by 3-hydroxyacyl-CoA dehydrogenase / enoyl-CoA hydratase / 3-hydroxybutyryl-CoA epimerase: fadJ; 3-hydroxyacyl-CoA dehydrogenase / enoyl-CoA hydratase / 3-hydroxybutyryl-CoA epimerase / enoyl-CoA isomerase: fadB.
- (S)-3-Hydroxyisobutyrate <=> (S)-Methylmalonate semialdehyde. (S)-3-Hydroxyisobutyrate + NAD+ <=> (S)-Methylmalonate semialdehyde + NADH + H+ (R05066, EC 1.1.1.31). Catalysed by 3-hydroxyisobutyrate dehydrogenase: mmsB (K0I31_08665).
- 3-Methylcrotonyl-CoA <=> 3-Hydroxyisovaleryl-CoA. 3-Hydroxyisovaleryl-CoA <=> 3-Methylcrotonyl-CoA + H2O (R04137, EC 4.2.1.17). Catalysed by 3-hydroxyacyl-CoA dehydrogenase / enoyl-CoA hydratase / 3-hydroxybutyryl-CoA epimerase: fadJ; 3-hydroxyacyl-CoA dehydrogenase / enoyl-CoA hydratase / 3-hydroxybutyryl-CoA epimerase / enoyl-CoA isomerase: fadB.
- Acetoacetate <=> Acetoacetyl-CoA. Succinyl-CoA + Acetoacetate <=> Succinate + Acetoacetyl-CoA (R00410, EC 2.8.3.5). Catalysed by 3-oxoacid CoA-transferase subunit A: K0I31_13425; 3-oxoacid CoA-transferase subunit B: K0I31_13430.
- L-Valine <=> 3-Methyl-2-oxobutanoic acid. L-Valine + 2-Oxoglutarate <=> 3-Methyl-2-oxobutanoic acid + L-Glutamate (R01214, EC 2.6.1.42). Catalysed by branched-chain amino acid aminotransferase: K0I31_01405, K0I31_01470.
- L-Valine <=> 3-Methyl-2-oxobutanoic acid. L-Valine + H2O + NAD+ <=> 3-Methyl-2-oxobutanoic acid + Ammonia + NADH + H+ (R01434, EC 1.4.1.9). Catalysed by leucine dehydrogenase: K0I31_08075.
- 2-Methyl-3-oxopropanoate => Propanoyl-CoA. 2-Methyl-3-oxopropanoate + CoA + NAD+ <=> Propanoyl-CoA + CO2 + NADH + H+ (R00922, EC 1.2.1.27). Catalysed by malonate-semialdehyde dehydrogenase (acetylating) / methylmalonate-semialdehyde dehydrogenase: K0I31_04900, K0I31_08645.
- L-Isoleucine <=> (S)-3-Methyl-2-oxopentanoic acid. L-Isoleucine + 2-Oxoglutarate <=> (S)-3-Methyl-2-oxopentanoic acid + L-Glutamate (R02199, EC 2.6.1.42). Catalysed by branched-chain amino acid aminotransferase: K0I31_01405, K0I31_01470.
- L-3-Aminoisobutanoate <=> (S)-Methylmalonate semialdehyde. L-Alanine + (S)-Methylmalonate semialdehyde <=> Pyruvate + L-3-Aminoisobutanoate (R04187, EC 2.6.1.18). Catalysed by beta-alanine--pyruvate transaminase: K0I31_04905.
- L-3-Aminoisobutanoate <=> (S)-Methylmalonate semialdehyde. L-3-Aminoisobutanoate + 2-Oxoglutarate <=> (S)-Methylmalonate semialdehyde + L-Glutamate (R04188, EC 2.6.1.22). Catalysed by 4-aminobutyrate aminotransferase / (S)-3-amino-2-methylpropionate transaminase / 5-aminovalerate transaminase: gabT (K0I31_16480).

## Modules complete in this genome
- Leucine degradation, leucine => acetoacetate + acetyl-CoA (M00036)
